Organism: Kingdonia uniflora. Proteins placed by automatic annotation (unreviewed entries).

Other members. Genes: GIB67_028191 (A0A7J7KZ16), GIB67_013379 (A0A7J7LR55), GIB67_036817 (A0A7J7LX23), GIB67_012001 (A0A7J7M002), GIB67_042482 (A0A7J7M0Y0), GIB67_016904 (A0A7J7M3F1), GIB67_026815 (A0A7J7MHG5), GIB67_028336 (A0A7J7MI44), GIB67_038262 (A0A7J7MSH0), GIB67_032949 (A0A7J7MY67), GIB67_032952 (A0A7J7MYV7), GIB67_019627 (A0A7J7N0Q4), GIB67_029327 (A0A7J7N9B2), GIB67_034945 (A0A7J7NHA5), GIB67_007905 (A0A7J7PB72)

Pathway: glycosylphosphatidylinositol-anchor biosynthesis (glycolipid biosynthesis) in Kingdonia uniflora.
